luteolin biosynthesis

Organism: Corchorus capsularis
Source: CcapsularisCyc enzyme list, placed on PMN pathways by enzyme name (computationally predicted pathway/genome database)

Steps:
1. (2S)-naringenin + 2-oxoglutarate + dioxygen => apigenin + succinate + CO2 + H2O + H+ (EC 1.14.11.22; RXN-7686)
   no enzyme is linked to this step in the database
2. (2S)-naringenin + dioxygen + NADPH => apigenin + NADP+ + 2 H2O (EC 1.14.13; RXN-7650)
   no enzyme is linked to this step in the database
3. apigenin + a reduced [NADPH-hemoprotein reductase] + dioxygen => luteolin + an oxidized [NADPH-hemoprotein reductase] + H2O (EC 1.14.14.82; RXN66-587)
   no enzyme is linked to this step in the database
   follows step 1
4. (2S)-naringenin + dioxygen + NADPH => (2S)-eriodictyol + NADP+ + H2O (EC 1.14.14.82; RXN-7652)
   enzyme: flavonoid 3'-monooxygenase, encoded by CCACVL1_21906, CCACVL1_06468, CCACVL1_30565, CCACVL1_13350, CCACVL1_28838, CCACVL1_24111
5. (2S)-eriodictyol + 2-oxoglutarate + dioxygen => luteolin + succinate + CO2 + H2O (EC 1.14.11.22; RXN-7687)
   no enzyme is linked to this step in the database
6. H+ + (2S)-eriodictyol + NADPH + dioxygen => luteolin + NADP+ + 2 H2O (EC 1.14.13; RXN-7653)
   no enzyme is linked to this step in the database
   follows step 4

Genes (6): CCACVL1_21906, CCACVL1_06468, CCACVL1_30565, CCACVL1_13350, CCACVL1_28838, CCACVL1_24111

Identifier: PWY-5060
Pathway class: Flavone Biosynthesis
Linked pathways: (2S)-naringenin -> flavonoid biosynthesis
Evidence in the reference record: experimental
References: PMID 10652133, 3738520, 11130659, 11516175, 16137727, 2221917, 12782296, 11773526

Summary (from the reference record of this pathway):
General background: Flavones such as apigenin and luteolin represent one of the most abundant and important subclasses of the 9000 flavonoids described so far [PMID 10652133]. Flavones belong to the most widespread compounds in plants and have been found in all major land-plant lineages. The biosynthesis of flavones has been studied intensively because of their contribution to unique physiological and developmental processes in plants. Luteolin has a defined role as a signalling molecule involved in the induction and expression of nodulation genes [PMID 3738520]. Flavones in general have been demonstrated to be significantly involved in the evolvement of the preferred attractant for bee pollinators, i.e. blue flower colours which are restricted to the higher developed angiosperm plant families [PMID 11130659]. In addition, flavones possess antioxidative activity [PMID 11516175] frequently employed in the prevention of cancer and coronary heart disease [PMID 16137727]. About the pathway: The oxidation of flavanones to flavones is catalyzed by flavone synthases introducing a double bound between the C atoms 2 and 3 of the C-ring. Interestingly, the biosynthesis of flavone is carried out by two completely different flavone synthases, i.e. flavone synthase I (EC 1.14.11.22) and flavone synthase II. While flavone synthase II (FNS II), a membrane bound cytochrome P450 dependent monooxygenase is found in many plant families the soluble dioxygenase flavone synthase I (FNS I) has only been isolated from members of the Apiacea family to date [PMID 2221917]. FNS I belongs to the family of 2-oxoglutarate-dependent dioxygenases which are involved in many different metabolic processes of plants, bacteria, fungi and animals [PMID 11516175]. Among the five 2-oxoglutarate-dependent enzymes involved in flavonoid biosynthesis (compare flavonol biosynthesis) FNS I is considered highly pathway specific because of its distinct substrate specificity [PMID 12782296]. The flavone synthases I and II catalyze the 2,3-desaturation of the flavanone in one step, i.e. the formation of apigenin from naringnin and luteollin from eriodictyol, respectively (this pathway). Although it had been suggested that FSN I may catalyze a sequential C3 hydroxylation and dehydration a vicinal desaturation without the release of a free intermediate was experimentally verified [PMID 12782296]. The formation of the dihydroxylated B-ring compound luteolin requires an additional hydroxylation step carried out by the cytochrome P450 dependent monooxygenase flavonoid 3'(β)-hydroxylase [PMID 11773526]. The two possible routes leading to luteolin (via eridictyol or apigenin) are displayed in this pathway.
